Organism: Vitis vinifera
Source: GrapeCyc enzyme list, placed on PMN pathways by enzyme name (computationally predicted pathway/genome database)

Steps:
1. H+ + pyruvate => acetaldehyde + CO2 (EC 4.1.1.1)
   enzyme: pyruvate decarboxylase, encoded by Vitvi08g00690, Vitvi10g00553
2. acetaldehyde + NADH + H+ <=> ethanol + NAD+ (EC 1.1.1.1)
   enzyme: alcohol dehydrogenase, encoded by Vitvi18g00444, Vitvi07g04173, Vitvi18g01223, Vitvi18g01226, Vitvi02g00244, Vitvi16g00018, Vitvi04g01670, Vitvi04g01671, Vitvi06g01689, Vitvi06g01690, Vitvi06g01691, Vitvi06g04147, Vitvi16g04020, Vitvi18g00132, Vitvi18g00133

Genes (17): Vitvi08g00690, Vitvi10g00553, Vitvi18g00444, Vitvi07g04173, Vitvi18g01223, Vitvi18g01226, Vitvi02g00244, Vitvi16g00018, Vitvi04g01670, Vitvi04g01671, Vitvi06g01689, Vitvi06g01690, Vitvi06g01691, Vitvi06g04147, Vitvi16g04020, Vitvi18g00132, Vitvi18g00133

This is the pathway pyruvate fermentation to ethanol II

Identifier: PWY-5486
Synonyms: pyruvic acid fermentation to ethanol II
Pathway class: Pyruvate Fermentation to Ethanol
Linked pathways: pyruvate -> chitin deacetylation
Evidence in the reference record: computational

Summary (from the reference record of this pathway):
Plants need to be able to survive under low oxygen conditions, for example, during flooding. In order to be able to maintain glycolysis under these conditions, they need to regenerate NAD+ through fermentation. There is evidence for the presence of the two enzymes required for the conversion of pyruvate to ethanol via an acetaldehyde intermediate in Arabidopsis [PMID 12857811]. In general, this is a common natural pathway that is also used for the generation of alcoholic beverages and breads. The enzyme pyruvate decarboxylase (PDC) catalyzes the key step of this pathway. This enzyme is common in higher plants and fungi, but is rare in prokaryotes, and completely absent in animals[PMID 9655927]. The only prokaryotes in which PDC activity has been confirmed (as of 2007) are Zymomonas mobilis, Sarcina ventriculi, Clostridium botulinum, Acetobacter species and Erwinia amylovora. While the pathway in mostly known for its occurence in yeast, it is also common in higher plants upon conditions of oxygen deprivation caused by flooding (see sucrose degradation II (sucrose synthase)). General Background This pathway describes a fermentation of pyruvate to ethanol, a common natural pathway that is also used for the generation of alcoholic beverages and breads. The enzyme ENZRXN-12106 (PDC) catalyzes the key step of this pathway. This enzyme is common in higher plants and fungi, but is rare in prokaryotes, and completely absent in animals [PMID 9655927]. The only prokaryotes in which PDC activity has been confirmed (as of 2007) are Zymomonas mobilis, Clostridium ventriculi, Clostridium botulinum, Acetobacter species and Erwinia amylovora. While the pathway in mostly known for its occurence in yeast, it is also common in higher plants upon conditions of oxygen deprivation caused by flooding (see sucrose degradation II (sucrose synthase)).
